Ubiquinone biosynthesis in Rhizobacter terrae

Class: Cofactor biosynthesis. Proteins placed by automatic annotation (unreviewed entries).

Member: chorismate lyase (EC 4.1.3.40). Genes: ubiC (DZC73_13165, A0A3N7HS80)
  chorismate = 4-hydroxybenzoate + pyruvate [RHEA:16505]
Member: 4-hydroxybenzoate polyprenyltransferase (EC 2.5.1.39). Genes: ubiA (DZC73_13155, A0A3N7JZN8)
  all-trans-octaprenyl diphosphate + 4-hydroxybenzoate = 4-hydroxy-3-(all-trans-octaprenyl)benzoate + diphosphate [RHEA:27782]
Member: 2-methoxy-6-polyprenyl-1,4-benzoquinol methylase (EC 2.1.1.201); demethylmenaquinone methyltransferase (EC 2.1.1.163). Genes: ubiE (DZC73_04860, A0A3N7HVF8)
  a 2-methoxy-6-(all-trans-polyprenyl)benzene-1,4-diol + S-adenosyl-L-methionine = a 5-methoxy-2-methyl-3-(all-trans-polyprenyl)benzene-1,4-diol + S-adenosyl-L-homocysteine + H(+) [RHEA:28286]
  a 2-demethylmenaquinol + S-adenosyl-L-methionine = a menaquinol + S-adenosyl-L-homocysteine + H(+) [RHEA:42640]
Member: 3-demethylubiquinol 3-O-methyltransferase (EC 2.1.1.64); 2-polyprenyl-6-hydroxyphenol methylase (EC 2.1.1.222). Genes: ubiG (DZC73_02435, A0A3N7JYP6)
  a 3-demethylubiquinol + S-adenosyl-L-methionine = a ubiquinol + S-adenosyl-L-homocysteine + H(+) [RHEA:44380]
  a 3-(all-trans-polyprenyl)benzene-1,2-diol + S-adenosyl-L-methionine = a 2-methoxy-6-(all-trans-polyprenyl)phenol + S-adenosyl-L-homocysteine + H(+) [RHEA:31411]
Member: 3-demethoxyubiquinol 3-hydroxylase (EC 1.14.99.60). Genes: coq7 (DZC73_05155, A0A3N7HVK3)
  a 5-methoxy-2-methyl-3-(all-trans-polyprenyl)benzene-1,4-diol + AH2 + O2 = a 3-demethylubiquinol + A + H2O [RHEA:50908]
Other members. Genes: ubiT (DZC73_20440, A0A3N7HKQ9), ubiU (DZC73_20430, A0A3N7HLB2), ubiV (DZC73_20435, A0A3N7HNJ8), ubiB (DZC73_04665, A0A3N7J684), DZC73_22580 (A0A3N7JUL5)
